Organism: Cicer arietinum
Source: PlantRegMap (part 2 of 2)
Method: promoter scan with the factor's binding motif, no further support

Genes with the motif in their promoter, continued:
LOC101503987, LOC101503998, LOC101504011, LOC101504029, LOC101504057, LOC101504067, LOC101504114, LOC101504128, LOC101504135, LOC101504157, LOC101504168, LOC101504171, LOC101504185, LOC101504189, LOC101504199, LOC101504233, LOC101504275, LOC101504278, LOC101504303, LOC101504335, LOC101504350, LOC101504352, LOC101504359, LOC101504411, LOC101504437,
LOC101504481, LOC101504516, LOC101504526, LOC101504531, LOC101504569, LOC101504587, LOC101504588, LOC101504593, LOC101504600, LOC101504618, LOC101504625, LOC101504630, LOC101504641, LOC101504645, LOC101504661, LOC101504711, LOC101504728, LOC101504729, LOC101504733, LOC101504741, LOC101504751, LOC101504772, LOC101504789, LOC101504793, LOC101504801,
LOC101504811, LOC101504821, LOC101504849, LOC101504857, LOC101504861, LOC101504864, LOC101504873, LOC101504883, LOC101504886, LOC101504910, LOC101504914, LOC101504924, LOC101504946, LOC101504954, LOC101504956, LOC101504965, LOC101505000, LOC101505033, LOC101505052, LOC101505053, LOC101505054, LOC101505073, LOC101505084, LOC101505092, LOC101505096,
LOC101505103, LOC101505125, LOC101505146, LOC101505154, LOC101505156, LOC101505163, LOC101505169, LOC101505180, LOC101505209, LOC101505211, LOC101505217, LOC101505218, LOC101505221, LOC101505228, LOC101505251, LOC101505259, LOC101505263, LOC101505267, LOC101505279, LOC101505289, LOC101505292, LOC101505311, LOC101505313, LOC101505320, LOC101505338,
LOC101505349, LOC101505369, LOC101505403, LOC101505406, LOC101505408, LOC101505419, LOC101505442, LOC101505451, LOC101505454, LOC101505457, LOC101505478, LOC101505487, LOC101505491, LOC101505507, LOC101505536, LOC101505552, LOC101505571, LOC101505583, LOC101505586, LOC101505587, LOC101505597, LOC101505599, LOC101505612, LOC101505615, LOC101505624,
LOC101505629, LOC101505633, LOC101505648, LOC101505659, LOC101505689, LOC101505698, LOC101505703, LOC101505710, LOC101505711, LOC101505725, LOC101505738, LOC101505744, LOC101505768, LOC101505774, LOC101505814, LOC101505835, LOC101505866, LOC101505869, LOC101505879, LOC101505890, LOC101505899, LOC101505901, LOC101505906, LOC101505912, LOC101505942,
LOC101505974, LOC101505984, LOC101505985, LOC101506015, LOC101506052, LOC101506067, LOC101506069, LOC101506102, LOC101506135, LOC101506149, LOC101506152, LOC101506165, LOC101506175, LOC101506176, LOC101506179, LOC101506222, LOC101506228, LOC101506249, LOC101506255, LOC101506260, LOC101506270, LOC101506279, LOC101506284, LOC101506296, LOC101506321,
LOC101506322, LOC101506337, LOC101506361, LOC101506387, LOC101506393, LOC101506401, LOC101506402, LOC101506424, LOC101506429, LOC101506436, LOC101506438, LOC101506459, LOC101506473, LOC101506481, LOC101506493, LOC101506508, LOC101506509, LOC101506512, LOC101506520, LOC101506525, LOC101506536, LOC101506537, LOC101506544, LOC101506627, LOC101506630,
LOC101506641, LOC101506648, LOC101506656, LOC101506673, LOC101506689, LOC101506700, LOC101506742, LOC101506801, LOC101506812, LOC101506813, LOC101506825, LOC101506838, LOC101506844, LOC101506847, LOC101506856, LOC101506901, LOC101506909, LOC101506918, LOC101506927, LOC101506942, LOC101506954, LOC101506985, LOC101506989, LOC101506995, LOC101507004,
LOC101507039, LOC101507051, LOC101507056, LOC101507060, LOC101507064, LOC101507074, LOC101507076, LOC101507085, LOC101507096, LOC101507100, LOC101507112, LOC101507113, LOC101507133, LOC101507135, LOC101507143, LOC101507153, LOC101507163, LOC101507176, LOC101507177, LOC101507188, LOC101507201, LOC101507247, LOC101507248, LOC101507260, LOC101507263,
LOC101507269, LOC101507277, LOC101507300, LOC101507308, LOC101507325, LOC101507330, LOC101507351, LOC101507375, LOC101507376, LOC101507380, LOC101507389, LOC101507411, LOC101507415, LOC101507440, LOC101507444, LOC101507447, LOC101507469, LOC101507492, LOC101507536, LOC101507542, LOC101507569, LOC101507580, LOC101507583, LOC101507588, LOC101507589,
LOC101507635, LOC101507647, LOC101507651, LOC101507656, LOC101507671, LOC101507682, LOC101507685, LOC101507712, LOC101507722, LOC101507754, LOC101507770, LOC101507781, LOC101507793, LOC101507794, LOC101507797, LOC101507800, LOC101507832, LOC101507844, LOC101507847, LOC101507882, LOC101507883, LOC101507890, LOC101507892, LOC101507895, LOC101507896,
LOC101507905, LOC101507906, LOC101507907, LOC101507921, LOC101507954, LOC101507990, LOC101508008, LOC101508016, LOC101508018, LOC101508023, LOC101508029, LOC101508078, LOC101508083, LOC101508098, LOC101508121, LOC101508124, LOC101508129, LOC101508131, LOC101508140, LOC101508150, LOC101508175, LOC101508191, LOC101508192, LOC101508201, LOC101508202,
LOC101508225, LOC101508235, LOC101508240, LOC101508241, LOC101508255, LOC101508268, LOC101508271, LOC101508273, LOC101508277, LOC101508281, LOC101508283, LOC101508289, LOC101508304, LOC101508314, LOC101508315, LOC101508320, LOC101508328, LOC101508349, LOC101508351, LOC101508361, LOC101508428, LOC101508435, LOC101508439, LOC101508447, LOC101508455,
LOC101508467, LOC101508524, LOC101508525, LOC101508527, LOC101508533, LOC101508536, LOC101508540, LOC101508545, LOC101508553, LOC101508591, LOC101508600, LOC101508629, LOC101508654, LOC101508670, LOC101508671, LOC101508682, LOC101508689, LOC101508690, LOC101508702, LOC101508703, LOC101508721, LOC101508736, LOC101508741, LOC101508742, LOC101508756,
LOC101508759, LOC101508766, LOC101508780, LOC101508826, LOC101508832, LOC101508838, LOC101508885, LOC101508938, LOC101508953, LOC101508954, LOC101508967, LOC101508978, LOC101508993, LOC101509003, LOC101509018, LOC101509044, LOC101509049, LOC101509051, LOC101509056, LOC101509086, LOC101509103, LOC101509105, LOC101509115, LOC101509116, LOC101509122,
LOC101509128, LOC101509151, LOC101509159, LOC101509166, LOC101509184, LOC101509185, LOC101509189, LOC101509208, LOC101509214, LOC101509220, LOC101509241, LOC101509263, LOC101509265, LOC101509275, LOC101509279, LOC101509281, LOC101509283, LOC101509291, LOC101509312, LOC101509341, LOC101509342, LOC101509374, LOC101509380, LOC101509389, LOC101509401,
LOC101509429, LOC101509432, LOC101509437, LOC101509441, LOC101509448, LOC101509456, LOC101509459, LOC101509482, LOC101509514, LOC101509519, LOC101509530, LOC101509565, LOC101509576, LOC101509579, LOC101509589, LOC101509602, LOC101509612, LOC101509618, LOC101509652, LOC101509657, LOC101509661, LOC101509666, LOC101509672, LOC101509717, LOC101509731,
LOC101509732, LOC101509737, LOC101509746, LOC101509755, LOC101509759, LOC101509761, LOC101509769, LOC101509775, LOC101509779, LOC101509788, LOC101509790, LOC101509829, LOC101509831, LOC101509833, LOC101509843, LOC101509868, LOC101509870, LOC101509873, LOC101509892, LOC101509920, LOC101509946, LOC101509971, LOC101509983, LOC101509985, LOC101509987,
LOC101510007, LOC101510008, LOC101510028, LOC101510038, LOC101510047, LOC101510073, LOC101510074, LOC101510083, LOC101510098, LOC101510121, LOC101510129, LOC101510132, LOC101510136, LOC101510145, LOC101510149, LOC101510156, LOC101510160, LOC101510222, LOC101510234, LOC101510237, LOC101510243, LOC101510268, LOC101510269, LOC101510294, LOC101510320,
LOC101510331, LOC101510351, LOC101510359, LOC101510361, LOC101510376, LOC101510386, LOC101510449, LOC101510470, LOC101510516, LOC101510517, LOC101510523, LOC101510531, LOC101510567, LOC101510599, LOC101510600, LOC101510608, LOC101510617, LOC101510641, LOC101510658, LOC101510684, LOC101510699, LOC101510709, LOC101510719, LOC101510720, LOC101510722,
LOC101510724, LOC101510736, LOC101510737, LOC101510769, LOC101510772, LOC101510780, LOC101510812, LOC101510815, LOC101510826, LOC101510835, LOC101510836, LOC101510846, LOC101510853, LOC101510873, LOC101510889, LOC101510908, LOC101510920, LOC101510944, LOC101510946, LOC101510952, LOC101511011, LOC101511025, LOC101511047, LOC101511057, LOC101511080,
LOC101511089, LOC101511090, LOC101511092, LOC101511109, LOC101511132, LOC101511154, LOC101511175, LOC101511180, LOC101511192, LOC101511201, LOC101511208, LOC101511211, LOC101511218, LOC101511236, LOC101511245, LOC101511256, LOC101511258, LOC101511284, LOC101511288, LOC101511298, LOC101511299, LOC101511301, LOC101511312, LOC101511325, LOC101511327,
LOC101511338, LOC101511381, LOC101511405, LOC101511408, LOC101511426, LOC101511427, LOC101511432, LOC101511437, LOC101511465, LOC101511467, LOC101511498, LOC101511499, LOC101511507, LOC101511517, LOC101511529, LOC101511554, LOC101511571, LOC101511581, LOC101511611, LOC101511642, LOC101511674, LOC101511675, LOC101511676, LOC101511687, LOC101511702,
LOC101511749, LOC101511789, LOC101511815, LOC101511816, LOC101511817, LOC101511829, LOC101511841, LOC101511851, LOC101511862, LOC101511865, LOC101511869, LOC101511887, LOC101511891, LOC101511893, LOC101511895, LOC101511896, LOC101511905, LOC101511907, LOC101511944, LOC101511953, LOC101511957, LOC101511966, LOC101511967, LOC101511992, LOC101511999,
LOC101512007, LOC101512019, LOC101512029, LOC101512063, LOC101512064, LOC101512080, LOC101512082, LOC101512091, LOC101512127, LOC101512131, LOC101512161, LOC101512163, LOC101512191, LOC101512198, LOC101512207, LOC101512211, LOC101512249, LOC101512277, LOC101512285, LOC101512286, LOC101512294, LOC101512315, LOC101512323, LOC101512329, LOC101512334,
LOC101512381, LOC101512382, LOC101512388, LOC101512433, LOC101512444, LOC101512446, LOC101512447, LOC101512455, LOC101512474, LOC101512484, LOC101512497, LOC101512500, LOC101512509, LOC101512522, LOC101512532, LOC101512537, LOC101512559, LOC101512602, LOC101512612, LOC101512614, LOC101512638, LOC101512654, LOC101512668, LOC101512672, LOC101512710,
LOC101512718, LOC101512766, LOC101512774, LOC101512794, LOC101512814, LOC101512844, LOC101512879, LOC101512888, LOC101512914, LOC101512960, LOC101512971, LOC101512983, LOC101512990, LOC101513016, LOC101513034, LOC101513038, LOC101513059, LOC101513063, LOC101513068, LOC101513083, LOC101513098, LOC101513104, LOC101513116, LOC101513149, LOC101513163,
LOC101513164, LOC101513187, LOC101513191, LOC101513198, LOC101513210, LOC101513212, LOC101513223, LOC101513304, LOC101513334, LOC101513336, LOC101513341, LOC101513361, LOC101513411, LOC101513422, LOC101513427, LOC101513436, LOC101513455, LOC101513464, LOC101513470, LOC101513475, LOC101513480, LOC101513488, LOC101513498, LOC101513515, LOC101513517,
LOC101513530, LOC101513534, LOC101513569, LOC101513574, LOC101513578, LOC101513590, LOC101513592, LOC101513599, LOC101513628, LOC101513653, LOC101513683, LOC101513697, LOC101513699, LOC101513723, LOC101513727, LOC101513728, LOC101513795, LOC101513798, LOC101513821, LOC101513839, LOC101513863, LOC101513868, LOC101513879, LOC101513899, LOC101513912,
LOC101513915, LOC101513944, LOC101513956, LOC101513965, LOC101513980, LOC101514019, LOC101514040, LOC101514053, LOC101514054, LOC101514064, LOC101514072, LOC101514076, LOC101514080, LOC101514107, LOC101514122, LOC101514135, LOC101514170, LOC101514175, LOC101514188, LOC101514243, LOC101514250, LOC101514284, LOC101514288, LOC101514346, LOC101514353,
LOC101514355, LOC101514386, LOC101514408, LOC101514428, LOC101514434, LOC101514491, LOC101514598, LOC101514611, LOC101514612, LOC101514622, LOC101514637, LOC101514668, LOC101514669, LOC101514704, LOC101514706, LOC101514722, LOC101514770, LOC101514775, LOC101514792, LOC101514800, LOC101514806, LOC101514822, LOC101514836, LOC101514850, LOC101514894,
LOC101514902, LOC101514918, LOC101514934, LOC101515002, LOC101515009, LOC101515030, LOC101515033, LOC101515054, LOC101515075, LOC101515084, LOC101515087, LOC101515088, LOC101515089, LOC101515097, LOC101515105, LOC101515120, LOC101515137, LOC101515142, LOC101515163, LOC101515165, LOC101515200, LOC101515217, LOC101515246, LOC101515254, LOC101515255,
LOC101515276, LOC101515279, LOC101515292, LOC101515304, LOC101515306, LOC101515315, LOC101515328, LOC101515342, LOC101515349, LOC101515367, LOC101515368, LOC101515370, LOC101515381, LOC101515387, LOC101515410, LOC101515413, LOC101515424, LOC101515430, LOC101515432, LOC101515441, LOC101515466, LOC101515485, LOC101515487, LOC101515505, LOC101515508,
LOC101515533, LOC101515547, LOC101515561, LOC101515563, LOC101515586, LOC101515601, LOC101515621, LOC101515627, LOC101515634, LOC101515637, LOC101515660, LOC101515667, LOC101515673, LOC101515679, LOC101515689, LOC101515697, LOC101515700, LOC101515708, LOC101515726, LOC101515737, LOC101515750, LOC101515767, LOC101515768, LOC101515769, LOC101515774,
LOC101515776, LOC101515783, LOC101515789, LOC105851046, LOC105851056, LOC105851074, LOC105851077, LOC105851081, LOC105851083, LOC105851085, LOC105851088, LOC105851091, LOC105851092, LOC105851096, LOC105851106, LOC105851121, LOC105851128, LOC105851134, LOC105851135, LOC105851147, LOC105851154, LOC105851157, LOC105851169, LOC105851171, LOC105851184,
LOC105851195, LOC105851206, LOC105851214, LOC105851217, LOC105851223, LOC105851232, LOC105851233, LOC105851234, LOC105851235, LOC105851238, LOC105851248, LOC105851256, LOC105851259, LOC105851272, LOC105851274, LOC105851275, LOC105851281, LOC105851285, LOC105851293, LOC105851312, LOC105851316, LOC105851324, LOC105851329, LOC105851341, LOC105851342,
LOC105851343, LOC105851355, LOC105851360, LOC105851369, LOC105851378, LOC105851382, LOC105851399, LOC105851401, LOC105851404, LOC105851421, LOC105851422, LOC105851439, LOC105851440, LOC105851453, LOC105851464, LOC105851480, LOC105851488, LOC105851496, LOC105851523, LOC105851526, LOC105851527, LOC105851536, LOC105851550, LOC105851562, LOC105851567,
LOC105851570, LOC105851572, LOC105851574, LOC105851597, LOC105851599, LOC105851600, LOC105851606, LOC105851609, LOC105851610, LOC105851612, LOC105851627, LOC105851630, LOC105851700, LOC105851701, LOC105851710, LOC105851716, LOC105851720, LOC105851748, LOC105851762, LOC105851784, LOC105851791, LOC105851801, LOC105851811, LOC105851814, LOC105851869,
LOC105851883, LOC105851884, LOC105851886, LOC105851906, LOC105851910, LOC105851915, LOC105851940, LOC105851942, LOC105851948, LOC105851950, LOC105851960, LOC105851962, LOC105851969, LOC105851978, LOC105851992, LOC105852004, LOC105852012, LOC105852017, LOC105852018, LOC105852028, LOC105852035, LOC105852041, LOC105852042, LOC105852053, LOC105852066,
LOC105852079, LOC105852082, LOC105852087, LOC105852089, LOC105852095, LOC105852099, LOC105852101, LOC105852102, LOC105852103, LOC105852127, LOC105852157, LOC105852160, LOC105852166, LOC105852180, LOC105852186, LOC105852201, LOC105852218, LOC105852221, LOC105852225, LOC105852231, LOC105852237, LOC105852242, LOC105852243, LOC105852262, LOC105852281,
LOC105852302, LOC105852309, LOC105852313, LOC105852317, LOC105852319, LOC105852324, LOC105852327, LOC105852330, LOC105852337, LOC105852351, LOC105852382, LOC105852399, LOC105852411, LOC105852417, LOC105852429, LOC105852430, LOC105852432, LOC105852437, LOC105852438, LOC105852442, LOC105852466, LOC105852473, LOC105852480, LOC105852481, LOC105852483,
LOC105852488, LOC105852492, LOC105852495, LOC105852512, LOC105852516, LOC105852517, LOC105852528, LOC105852540, LOC105852542, LOC105852547, LOC105852564, LOC105852570, LOC105852599, LOC105852601, LOC105852603, LOC105852607, LOC105852615, LOC105852616, LOC105852620, LOC105852628, LOC105852631, LOC105852639, LOC105852649, LOC105852667, LOC105852668,
LOC105852691, LOC105852692, LOC105852739, LOC105852743, LOC105852750, LOC105852752, LOC105852754, LOC105852757, LOC105852762, LOC105852769, LOC105852770, LOC105852791, LOC105852798, LOC105852805, LOC105852808, LOC105852821, LOC105852827, LOC105852829, LOC105852842, LOC105852843, LOC105852853, LOC105852864, LOC105852884, LOC105852894, LOC105852904,
LOC105852910, LOC105852915, LOC105852940, LOC105852941, LOC105852945, LOC105852948, LOC105852951, LOC105852964, LOC105852982, LOC105852990, LOC105852993, LOC105853002, LOC105853005, LOC105853020, LOC105853025, LOC105853035, LOC105853038, LOC105853042, LOC105853058, LOC105853061, LOC105853066, LOC105853069, LOC105853075, LOC105853090, LOC105853095,
LOC105853096, LOC105853097, LOC105853098, LOC105853113, LOC105853122, LOC105853131, LOC105853133, LOC105853137, MPK1, RS3A, TRNAG-CCC, TRNAG-GCC, TRNAH-GUG, TRNAI-UAU, TRNAN-GUU, TRNAS-GGA, TRNAW-CCA, trnS-GGA, UGT73P7, UGT79B24, UGT84F2, ycf3

Regulon: LOC101497871 targets
Product: ethylene-responsive transcription factor CRF1-like
